Organism: Amborella trichopoda
Source: MapMan bin assignment (PLAZA 5.0)

Genes assigned to this bin (2):
- ATR0782G112
- ATR0918G004

MapMan bin: Coenzyme metabolism > phylloquinone biosynthesis > 1,4-dihydroxy-2-naphtoate-phytyltransferase (MenA/ABC4)
Identifier: 7.14.7
Parent bin: Coenzyme metabolism > phylloquinone biosynthesis
